Organism: Rattus norvegicus

Receptors in cell-cell communication lists:
Pdpn (Podoplanin): listed by ConnectomeDB2025; inferred from the human pair; PMID 17616532, 25458834

Ligand: Clec1b